A KEGG organism pathway
Organism: Alkalitalea saponilacus (Prokaryotes > Bacteria > Bacteroidota > Alkalitalea)
The steps and any description are KEGG's general ones. This genome's genes are matched to them by orthology.

Reactions:
  D-Glucose 1-phosphate => dTDP-glucose. dTTP + D-Glucose 1-phosphate <=> Diphosphate + dTDP-glucose (R02328, EC 2.7.7.24). Catalysed by glucose-1-phosphate thymidylyltransferase: rfbA (CDL62_17475).
  dTDP-glucose => dTDP-4-oxo-6-deoxy-D-glucose. dTDP-glucose <=> dTDP-4-oxo-6-deoxy-D-glucose + H2O (R06513, EC 4.2.1.46). Catalysed by dTDP-glucose 4,6-dehydratase: rfbB (CDL62_13570).

Compounds on the reference map, across all species:
D-Glucose 1-phosphate; dTDP-glucose; dTDP-4-amino-4,6-dideoxy-D-glucose; Acarbose; dTDP-4-oxo-6-deoxy-D-glucose; Validamycin A; 2-epi-5-epi-Valiolone; 2-epi-5-epi-Valiolone 7-phosphate; 5-epi-Valiolone 7-phosphate; 5-epi-Valiolone; 2-Keto-5-epi-valiolone; Valienone; Valienone 7-phosphate; Salbostatin; Cetoniacytone A; Validoxylamine A; alpha-D-Sedoheptulopyranose 7-phosphate; Acarbose 7IV-phosphate; 5-epi-Valiolol 7-phosphate; 1-epi-Valienol 7-phosphate; 1,7-Diphospho-1-epi-valienol; NDP-1-epi-valienol 7-phosphate; dTDP-acarviose-7-phosphate; 1-epi-Valienol 1-phosphate; NDP-1-epi-valienol; Salbostatin 6'-phosphate; Validamine 7-phosphate; Validone 7-phosphate; Validoxylamine A 7'-phosphate; 2-Amino-5-epi-valiolone; 2-Aminovalienone; Cetoniacytone B; Validamycin B; Valienol 1-phosphate; GDP-valienol; Valienol 7-phosphate

The pathway described above: Acarbose and validamycin biosynthesis - Alkalitalea saponilacus
KEGG pathway asx00525
Class: Metabolism > Biosynthesis of other secondary metabolites

Related pathways:
  Pentose phosphate pathway; Amino sugar and nucleotide sugar metabolism
